# Glycolysis / Gluconeogenesis - Vibrio scophthalmi
KEGG pathway vsc00010
Organism: Vibrio scophthalmi (Prokaryotes > Bacteria > other Gammaproteobacteria > Vibrio)
Derived from the reference map by orthology, which does not show that the pathway is active here.
Class: Metabolism > Carbohydrate metabolism

Gluconeogenesis, oxaloacetate => fructose-6P (module M00003, complete in this genome)
1. Oxaloacetate => Phosphoenolpyruvate. ATP + Oxaloacetate <=> ADP + Phosphoenolpyruvate + CO2 (R00341, EC 4.1.1.49). Catalysed by phosphoenolpyruvate carboxykinase (ATP): pckA (VSVS12_00285).
2. Phosphoenolpyruvate <=> 2-Phospho-D-glycerate. 2-Phospho-D-glycerate <=> Phosphoenolpyruvate + H2O (R00658, EC 4.2.1.11). Catalysed by enolase 1/2/3: VSVS12_02639.
3. 2-Phospho-D-glycerate <=> 3-Phospho-D-glycerate (R01518, EC 5.4.2.12). Catalysed by 2,3-bisphosphoglycerate-independent phosphoglycerate mutase: gpmI (VSVS12_02928).
4. 3-Phospho-D-glycerate <=> 3-Phospho-D-glyceroyl phosphate. ATP + 3-Phospho-D-glycerate <=> ADP + 3-Phospho-D-glyceroyl phosphate (R01512, EC 2.7.2.3). Catalysed by phosphoglycerate kinase: VSVS12_02841.
5. 3-Phospho-D-glyceroyl phosphate <=> D-Glyceraldehyde 3-phosphate. D-Glyceraldehyde 3-phosphate + Orthophosphate + NAD+ <=> 3-Phospho-D-glyceroyl phosphate + NADH + H+ (R01061, EC 1.2.1.12). Catalysed by glyceraldehyde 3-phosphate dehydrogenase (phosphorylating): VSVS12_02210, VSVS12_03521.
6. D-Glyceraldehyde 3-phosphate <=> Glycerone phosphate (R01015, EC 5.3.1.1). Catalysed by triosephosphate isomerase (TIM): tpiA (VSVS12_02951).
7. Glycerone phosphate + D-Glyceraldehyde 3-phosphate <=> D-Fructose 1,6-bisphosphate. D-Fructose 1,6-bisphosphate <=> Glycerone phosphate + D-Glyceraldehyde 3-phosphate (R01068, EC 4.1.2.13). Catalysed by fructose-bisphosphate aldolase, class II: fbaA (VSVS12_02840).
8. D-Fructose 1,6-bisphosphate => D-Fructose 6-phosphate. D-Fructose 1,6-bisphosphate + H2O <=> D-Fructose 6-phosphate + Orthophosphate (R00762, EC 3.1.3.11). Catalysed by fructose-1,6-bisphosphatase II: glpX (VSVS12_00364); fructose-1,6-bisphosphatase I: VSVS12_02862.

Pyruvate oxidation, pyruvate => acetyl-CoA (module M00307, complete in this genome)
1. Pyruvate + Thiamin diphosphate => 2-(alpha-Hydroxyethyl)thiamine diphosphate. Pyruvate + Thiamin diphosphate <=> 2-(alpha-Hydroxyethyl)thiamine diphosphate + CO2 (R00014, EC 1.2.4.1). Catalysed by pyruvate dehydrogenase E1 component: aceE (VSVS12_00667).
2. 2-(alpha-Hydroxyethyl)thiamine diphosphate + Enzyme N6-(lipoyl)lysine <=> [Dihydrolipoyllysine-residue acetyltransferase] S-acetyldihydrolipoyllysine + Thiamin diphosphate (R03270, EC 1.2.4.1). Catalysed by pyruvate dehydrogenase E1 component: aceE.
3. [Dihydrolipoyllysine-residue acetyltransferase] S-acetyldihydrolipoyllysine <=> Acetyl-CoA + Enzyme N6-(dihydrolipoyl)lysine. Acetyl-CoA + Enzyme N6-(dihydrolipoyl)lysine <=> CoA + [Dihydrolipoyllysine-residue acetyltransferase] S-acetyldihydrolipoyllysine (R02569, EC 2.3.1.12). Catalysed by pyruvate dehydrogenase E2 component (dihydrolipoyllysine-residue acetyltransferase): dlaT (VSVS12_00668).
* Alternative to steps 1-3: Pyruvate => Acetyl-CoA. Pyruvate + CoA + NAD+ <=> Acetyl-CoA + CO2 + NADH + H+ (R00209, EC 1.2.1.104). Catalysed by pyruvate dehydrogenase E1 component: aceE; dihydrolipoyl dehydrogenase: pdhD (VSVS12_00430), VSVS12_00669; pyruvate dehydrogenase E2 component (dihydrolipoyllysine-residue acetyltransferase): dlaT.
4. Enzyme N6-(dihydrolipoyl)lysine <=> Enzyme N6-(lipoyl)lysine. Enzyme N6-(dihydrolipoyl)lysine + NAD+ <=> Enzyme N6-(lipoyl)lysine + NADH + H+ (R07618, EC 1.8.1.4). Catalysed by dihydrolipoyl dehydrogenase: pdhD, VSVS12_00669.

Glycolysis (Embden-Meyerhof pathway), glucose => pyruvate (module M00001, partly present)
1. alpha-D-Glucose => alpha-D-Glucose 6-phosphate. Reaction R01786 or R02189 or R09085. No gene is listed for this step.
2. alpha-D-Glucose 6-phosphate <=> D-Fructose 6-phosphate (R13199, EC 5.3.1.9). Catalysed by glucose-6-phosphate isomerase: VSVS12_02879.
3. D-Fructose 6-phosphate => D-Fructose 1,6-bisphosphate. ATP + D-Fructose 6-phosphate <=> ADP + D-Fructose 1,6-bisphosphate (R00756, EC 2.7.1.11). Catalysed by 6-phosphofructokinase 1: pfkA (VSVS12_02959).
4. D-Fructose 1,6-bisphosphate <=> Glycerone phosphate + D-Glyceraldehyde 3-phosphate. Reaction R01068 (fbaA), as in step 7 of module M00003.
5. Glycerone phosphate <=> D-Glyceraldehyde 3-phosphate. Reaction R01015 (tpiA), as in step 6 of module M00003.
6. D-Glyceraldehyde 3-phosphate <=> 3-Phospho-D-glyceroyl phosphate. Reaction R01061 (VSVS12_02210, VSVS12_03521), as in step 5 of module M00003.
7. 3-Phospho-D-glyceroyl phosphate <=> 3-Phospho-D-glycerate. Reaction R01512 (VSVS12_02841), as in step 4 of module M00003.
8. 3-Phospho-D-glycerate <=> 2-Phospho-D-glycerate. Reaction R01518 (gpmI), as in step 3 of module M00003.
9. 2-Phospho-D-glycerate <=> Phosphoenolpyruvate. Reaction R00658 (VSVS12_02639), as in step 2 of module M00003.
10. Phosphoenolpyruvate => Pyruvate. ATP + Pyruvate <=> ADP + Phosphoenolpyruvate (R00200, EC 2.7.1.40). Catalysed by pyruvate kinase: VSVS12_02835, VSVS12_03685.

Further reactions
* alpha-D-Glucose 6-phosphate <=> beta-D-Glucose 6-phosphate (R02739, EC 5.1.3.15, 5.3.1.9). Catalysed by glucose-6-phosphate 1-epimerase: VSVS12_02211; glucose-6-phosphate isomerase: VSVS12_02879.
* alpha-D-Glucose 6-phosphate <=> beta-D-Fructose 6-phosphate (R02740, EC 5.3.1.9). Catalysed by glucose-6-phosphate isomerase: VSVS12_02879.
* Acetate => Acetyl-CoA. ATP + Acetate + CoA <=> AMP + Diphosphate + Acetyl-CoA (R00235, EC 6.2.1.1). Catalysed by acetyl-CoA synthetase: acsS (VSVS12_02978).
* Ethanol <=> Acetaldehyde. Ethanol + NAD+ <=> Acetaldehyde + NADH + H+ (R00754, EC 1.1.1.1). Catalysed by S-(hydroxymethyl)glutathione dehydrogenase / alcohol dehydrogenase: frmA (VSVS12_02828), VSVS12_04301; acetaldehyde dehydrogenase / alcohol dehydrogenase: adhE (VSVS12_01118).
* D-Glucose 1-phosphate <=> alpha-D-Glucose 6-phosphate (R00959, EC 5.4.2.2). Catalysed by phosphoglucomutase: VSVS12_02374.
* D-Glucose => alpha-D-Glucose 6-phosphate. Protein N(pi)-phospho-L-histidine + D-Glucose <=> Protein histidine + alpha-D-Glucose 6-phosphate (R02738, EC 2.7.1.199). Catalysed by sugar PTS system EIIA component: VSVS12_00928; glucose PTS system EIICB or EIICBA component: ptsG (VSVS12_01250); glucose PTS system EIICBA or EIICB component: gamP (VSVS12_02435).
* Salicin => Salicin 6-phosphate. Protein N(pi)-phospho-L-histidine + Salicin <=> Protein histidine + Salicin 6-phosphate (R04394, EC 2.7.1.-). Catalysed by sugar PTS system EIIA component: VSVS12_00928.
* Salicin 6-phosphate => beta-D-Glucose 6-phosphate. Salicin 6-phosphate + H2O <=> Salicyl alcohol + beta-D-Glucose 6-phosphate (R05134, EC 3.2.1.86). Catalysed by 6-phospho-beta-glucosidase: celF (VSVS12_02689); 6-phospho-beta-glucosidase: bglA (VSVS12_03096).
* Arbutin => Arbutin 6-phosphate. Protein N(pi)-phospho-L-histidine + Arbutin <=> Protein histidine + Arbutin 6-phosphate (R05132, EC 2.7.1.-). Catalysed by sugar PTS system EIIA component: VSVS12_00928.
* Arbutin 6-phosphate => beta-D-Glucose 6-phosphate. Arbutin 6-phosphate + H2O <=> Hydroquinone + beta-D-Glucose 6-phosphate (R05133, EC 3.2.1.86). Catalysed by 6-phospho-beta-glucosidase: celF; 6-phospho-beta-glucosidase: bglA.

Modules complete in this genome
* Glycolysis, core module involving three-carbon compounds (M00002)
* Gluconeogenesis, oxaloacetate => fructose-6P (M00003)
* Pyruvate oxidation, pyruvate => acetyl-CoA (M00307)
